Acarbose and validamycin biosynthesis - Neoundibacterium piscinae
KEGG pathway upi00525
Organism: Neoundibacterium piscinae (Prokaryotes > Bacteria > Betaproteobacteria > Neoundibacterium)
Genes are placed on KEGG's reference pathway by orthology. The organism may not use every step.
Class: Metabolism > Biosynthesis of other secondary metabolites

## Reactions
* D-Glucose 1-phosphate => dTDP-glucose. dTTP + D-Glucose 1-phosphate <=> Diphosphate + dTDP-glucose (R02328, EC 2.7.7.24). Catalysed by glucose-1-phosphate thymidylyltransferase: rfbA (EJG51_010170).
* dTDP-glucose => dTDP-4-oxo-6-deoxy-D-glucose. dTDP-glucose <=> dTDP-4-oxo-6-deoxy-D-glucose + H2O (R06513, EC 4.2.1.46). Catalysed by dTDP-glucose 4,6-dehydratase: rfbB (EJG51_010160).
